Organism: Arabidopsis thaliana
Source: PlantRegMap
Method: promoter motif matches that lie in conserved elements or pass the FunTFBS conservation filter

Targets with a functional binding site (FunTFBS) (71):
ALG10 ARFD1A AT1G21380 AT1G23560 AT1G25390 AT1G33840 AT1G34750 AT1G61270 AT1G62320 AT1G68940 AT1G69450 AT1G76970 AT1G80450 AT2G03130 AT2G21840 AT2G30020 AT2G30100 AT2G39518 AT3G01760 AT3G03500 AT3G06142 AT3G12020 AT3G23175 AT3G24610 AT3G29034
AT3G46760 AT3G53080 AT3G59470 AT3G62120 AT4G10465 AT4G27852 AT5G01890 AT5G05230 AT5G08310 AT5G12010 AT5G16210 AT5G24040 AT5G43100 AT5G44090 ATMND1 CAM2 DFR GER2 GSO1 HXK3 IDL1 IOS1 LUL4 LYK5 MEE16
MEE39 MIR157c mtHsc70-1 NCS1 NIP3;1 NIP5;1 NUDX25 OBE1 OCT2 PEP7 PLL3 RHS19 SP1L3 STT3A SUT2 UREG WAKL2 WOX4 WRKY15 WRKY9 YSL8

Targets with a motif in a conserved element (236):
AT1G59910, AT1G16100, AT1G57700, AT5G46510, AT3G49400, AT2G41640, AT1G12250, AAE18, SPHK2, AT4G20770, AT1G13000, AT2G34330, AKR4C10, AT5G54860, AT3G62220, AT2G47630, AT3G22020, AT3G24518, G6PD4, EXPA8, NiaP, ATB' GAMMA, AT1G64380, AT2G37820, AT5G41170,
DAF1, AT3G01920, AT1G12760, TTL3, AT3G48570, TT8, PSY1, AT3G12977, AT4G30640, AT4G24290, AT2G41120, AT5G22840, AT3G61200, AT3G03000, CPK6, SPL1, AT1G29290, petB, AT4G15670, AT2G23200, AT2G44220, ATSYTF, AT5G59270, AT1G02360, AT1G65850,
ATL15, AT4G02250, AT3G47110, CSLB01, AT3G09960, AT1G59960, AT1G26773, PDE337, EP3, HB24, NAK, UVR8, AT1G78830, SPPL4, AT3G26910, AT5G52140, AT5G61560, CERK1, AT5G07040, AT3G53668, AT5G62420, AT1G72200, AT5G48370, FBW2, AT3G13525,
AT2G28460, LYK4, VSR6, AT5G20045, 3BETAHSD/D1, CHX18, LOG4, AT3G27150, AT1G59740, LURP1, IPK2a, AT1G12990, AT4G16500, AT5G53486, AT1G78530, AT4G16563, NHX4, AT5G41100, CYP705A27, AT3G26440, AT2G30180, AT2G33950, CNGC3, NGA1, rbcL,
WRKY42, SDR5, ATMG00150, MMD1, AT2G37780, AMT1;1, PROT2, AT4G16710, AT1G19380, CRK26, AT1G48200, AT4G38820, AT1G73740, SOG1, WAKL6, psbH, AT1G49032, ZIP2, CK1, PHO2, AT1G13550, Kin3, MED6, IDD12, SCRL3,
AT1G26690, WAVH2, GH3.9, CNX5, AT1G59970, PSAD-2, EXO70C2, AT5G53030, AT5G45670, AT3G55840, FRU, AT5G07360, AT2G42060, AT5G16940, AT1G11490, AT3G56410, AT3G53670, AT5G40275, AT3G05390, CHIA, PIP5K3, AT3G57760, AT1G55460, AT5G23027, CYP705A6,
AT2G30300, AT5G62150, BAK1, AT5G07150, AT2G28450, EMB2024, TAS3, AT1G17850, AT1G07170, ALPHA DOX2, WRKY29, AT1G51850, AT4G01380, AT2G13665, GCS1, AT1G69520, AT5G55131, AT3G49130, CYP705A33, AT5G64830, UPS1, AT4G22530, SULTR1;1, ISU1, AT3G51360,
AT1G48640, NHL3, XT2, AT2G43760, AT5G57230, PUB17, AT1G07160, GER1, AT5G23340, RBL6, P4H5, ZIP8, AT5G59700, AT5G42440, AT5G15870, NHO1, AT1G55450, AT3G49410, AT1G17860, LACS4, AT3G53770, AT5G25920, AT3G28480, TO1, AT1G44160,
AT5G53050, PLL2, AT1G05450, AT1G74790, AT1G30680, ENGase85A, PIRL1, NAC101, MEK1, AT2G03810, GLP5, AT5G53080, AT3G29430, AT1G06135, KAC1, PYD2, ACLA-3, AT3G13175, FH8, AT2G34350, AT4G27480, AT2G17760, pEARLI4, PHF1, NPR4,
AT5G59990, AT4G13500, AT3G47670, AT1G23840, NAXT1, AT1G52200, AT4G36500, psbN, AT2G23700, AT2G32600, AT3G47380

Regulon: WRKY29 targets
Transcription factor gene: AT4G23550
Family: WRKY
Product: WRKY family transcription factor
